Protein neddylation in Fonticula alba

Class: Protein modification. Proteins placed by automatic annotation (unreviewed entries).

Other members. Genes: H696_00612 (A0A058ZGH8)
